Membrane Lipid Metabolism in Glutamicibacter arilaitensis Re117
Subsystem of EMBL GEMs Glutamicibacter arilaitensis Re117, a genome-scale metabolic model of Glutamicibacter arilaitensis Re117. It holds 51 reactions and 21 genes.
The model file names no subsystems; reactions are grouped by the subsystem or pathway that their identifiers have in BiGG, VMH, KEGG or MetaCyc, so a group may be only a fragment of its pathway.

1. Acyl-CoA dehydrogenase (butanoyl-CoA) (ACOAD1f), EC 1.3.99.3
   Butanoyl-CoA + FAD ⇌ Crotonoyl-CoA + FADH2  (cytosol)
   Genes: AARI_RS05595 [WP_013348356_1] or AARI_RS15125 [WP_013350148_1]

2. 3-hydroxyacyl-CoA dehydratase (3-hydroxybutanoyl-CoA) (ECOAH1), EC 4.2.1.55
   (S)-3-Hydroxybutanoyl-CoA ⇌ Crotonoyl-CoA + H2O  (cytosol)
   Genes: AARI_RS00560 [WP_013347444_1] or AARI_RS10830 [WP_013349329_1] or AARI_RS13135 [WP_013349766_1] or AARI_RS13235 [WP_013349786_1] or AARI_RS15450 [WP_013350207_1]

3. Acyl-CoA dehydrogenase (hexanoyl-CoA) (ACOAD2f), EC 1.3.99.3
   FAD + Hexanoyl-CoA (n-C6:0CoA) ⇌ FADH2 + Trans-Hex-2-enoyl-CoA  (cytosol)
   Genes: AARI_RS05595 [WP_013348356_1] or AARI_RS15125 [WP_013350148_1]

4. 3-hydroxyacyl-CoA dehydratase (3-hydroxyhexanoyl-CoA) (ECOAH2), EC 4.2.1.74
   (S)-3-Hydroxyhexanoyl-CoA ⇌ H2O + Trans-Hex-2-enoyl-CoA  (cytosol)
   Genes: AARI_RS00560 [WP_013347444_1] or AARI_RS10830 [WP_013349329_1] or AARI_RS13135 [WP_013349766_1] or AARI_RS13235 [WP_013349786_1]

5. Acyl-CoA dehydrogenase (octanoyl-CoA) (ACOAD3f), EC 1.3.99.3
   FAD + Octanoyl-CoA (n-C8:0CoA) ⇌ FADH2 + Trans-Oct-2-enoyl-CoA  (cytosol)
   Genes: AARI_RS15125 [WP_013350148_1]

6. 3-hydroxyacyl-CoA dehydratase (3-hydroxyoctanoyl-CoA) (ECOAH3), EC 4.2.1.74
   (S)-3-Hydroxyoctanoyl-CoA ⇌ H2O + Trans-Oct-2-enoyl-CoA  (cytosol)
   Genes: AARI_RS00560 [WP_013347444_1] or AARI_RS10830 [WP_013349329_1] or AARI_RS13135 [WP_013349766_1] or AARI_RS13235 [WP_013349786_1]

7. Acyl-CoA dehydrogenase (dodecanoyl-CoA) (ACOAD5f), EC 1.3.99.3
   Dodecanoyl-CoA (n-C12:0CoA) + FAD → Trans-Dodec-2-enoyl-CoA + FADH2  (cytosol)
   Genes: AARI_RS15125 [WP_013350148_1]

8. 3-hydroxyacyl-CoA dehydratase (3-hydroxydodecanoyl-CoA) (ECOAH5), EC 4.2.1.74
   (S)-3-Hydroxydodecanoyl-CoA ⇌ Trans-Dodec-2-enoyl-CoA + H2O  (cytosol)
   Genes: AARI_RS00560 [WP_013347444_1] or AARI_RS10830 [WP_013349329_1] or AARI_RS13135 [WP_013349766_1] or AARI_RS13235 [WP_013349786_1]

9. Acyl-CoA dehydrogenase (tetradecanoyl-CoA) (ACOAD6f), EC 1.3.99.3
   FAD + Tetradecanoyl-CoA (n-C14:0CoA) ⇌ FADH2 + Trans-Tetradec-2-enoyl-CoA  (cytosol)
   Genes: AARI_RS15125 [WP_013350148_1]

10. 3-cis-2-trans-enoyl-CoA isomerase (CTECOAI6), EC 5.3.3.8
   Tetradecenoyl-CoA (n-C14:1CoA) ⇌ Trans-Tetradec-2-enoyl-CoA  (cytosol)
   Genes: AARI_RS00560 [WP_013347444_1] or AARI_RS10830 [WP_013349329_1] or AARI_RS13135 [WP_013349766_1]

11. 3-hydroxyacyl-CoA dehydratase (3-hydroxytetradecanoyl-CoA) (ECOAH6), EC 4.2.1.74
   (S)-3-Hydroxytetradecanoyl-CoA ⇌ H2O + Trans-Tetradec-2-enoyl-CoA  (cytosol)
   Genes: AARI_RS00560 [WP_013347444_1] or AARI_RS10830 [WP_013349329_1] or AARI_RS13135 [WP_013349766_1] or AARI_RS13235 [WP_013349786_1]

12. Acyl-CoA dehydrogenase (octadecanoyl-CoA) (ACOAD8f)
   FAD + Stearoyl-CoA (n-C18:0CoA) ⇌ FADH2 + Trans-Octadec-2-enoyl-CoA  (cytosol)
   Genes: AARI_RS15125 [WP_013350148_1]

13. 3-cis-2-trans-enoyl-CoA isomerase (CTECOAI8), EC 5.3.3.8
   Octadecenoyl-CoA (n-C18:1CoA) ⇌ Trans-Octadec-2-enoyl-CoA  (cytosol)
   Genes: AARI_RS00560 [WP_013347444_1] or AARI_RS10830 [WP_013349329_1] or AARI_RS13135 [WP_013349766_1]

14. 3-hydroxyacyl-CoA dehydratase (3-hydroxyoctadecanoyl-CoA) (ECOAH8), EC 4.2.1.134
   (S)-3-Hydroxyoctadecanoyl-CoA ⇌ H2O + Trans-Octadec-2-enoyl-CoA  (cytosol)
   Genes: AARI_RS00560 [WP_013347444_1] or AARI_RS10830 [WP_013349329_1] or AARI_RS13135 [WP_013349766_1]

15. 3-cis-2-trans-enoyl-CoA isomerase (CTECOAI7), EC 5.3.3.8
   Hexadecenoyl-CoA (n-C16:1CoA) ⇌ Trans-Hexadec-2-enoyl-CoA  (cytosol)
   Genes: AARI_RS00560 [WP_013347444_1] or AARI_RS10830 [WP_013349329_1] or AARI_RS13135 [WP_013349766_1]

16. Acyl-CoA dehydrogenase (hexadecanoyl-CoA) (ACOAD7f), EC 1.3.99.3
   FAD + Palmitoyl-CoA (n-C16:0CoA) ⇌ FADH2 + Trans-Hexadec-2-enoyl-CoA  (cytosol)
   Genes: AARI_RS15125 [WP_013350148_1]

17. 3-hydroxyacyl-CoA dehydratase (3-hydroxyhexadecanoyl-CoA) (ECOAH7), EC 4.2.1.74
   (S)-3-Hydroxyhexadecanoyl-CoA ⇌ H2O + Trans-Hexadec-2-enoyl-CoA  (cytosol)
   Genes: AARI_RS00560 [WP_013347444_1] or AARI_RS10830 [WP_013349329_1] or AARI_RS13135 [WP_013349766_1] or AARI_RS13235 [WP_013349786_1]

18. Acetyl-CoA C-acetyltransferase (ACACT1r), EC 2.3.1.9
   2 Acetyl-CoA ⇌ Acetoacetyl-CoA + CoA  (cytosol)
   Genes: AARI_RS08855 [WP_013348960_1] or AARI_RS10235 [WP_013349221_1] or AARI_RS10825 [WP_013349328_1] or AARI_RS13240 [WP_013349787_1] or AARI_RS15220 [WP_013350164_1]

19. 3-hydroxyacyl-CoA dehydrogenase (acetoacetyl-CoA) (HACD1), EC 1.1.1.35
   Acetoacetyl-CoA + H+ + NADH ⇌ (S)-3-Hydroxybutanoyl-CoA + NAD+  (cytosol)
   Genes: AARI_RS03470 [WP_013347970_1] or AARI_RS10830 [WP_013349329_1] or AARI_RS13230 [WP_013349785_1]

20. 3-hydroxyacyl-CoA dehydrogenase (acetoacetyl-CoA) (HACD1i), EC 1.1.1.35
   (S)-3-Hydroxybutanoyl-CoA + NAD+ → Acetoacetyl-CoA + H+ + NADH  (cytosol)
   Genes: AARI_RS02240 [WP_013347755_1] or AARI_RS10830 [WP_013349329_1]

21. 3-ketoacyl-CoA thiolase (KAT1), EC 2.3.1.9
   Acetoacetyl-CoA + CoA → 2 Acetyl-CoA  (cytosol)
   Genes: AARI_RS08855 [WP_013348960_1] or AARI_RS10825 [WP_013349328_1]

22. Acetyl-CoA C-acyltransferase (butanoyl-CoA) (r) (ACACT2r), EC 2.3.1.9
   Acetyl-CoA + Butanoyl-CoA ⇌ 3-Oxohexanoyl-CoA + CoA  (cytosol)
   Genes: AARI_RS08855 [WP_013348960_1] or AARI_RS10235 [WP_013349221_1] or AARI_RS10825 [WP_013349328_1]

23. 3-hydroxyacyl-CoA dehydrogenase (3-oxohexanoyl-CoA) (HACD2), EC 1.1.1.35
   3-Oxohexanoyl-CoA + H+ + NADH ⇌ (S)-3-Hydroxyhexanoyl-CoA + NAD+  (cytosol)
   Genes: AARI_RS03470 [WP_013347970_1] or AARI_RS10830 [WP_013349329_1] or AARI_RS13230 [WP_013349785_1]

24. 3-hydroxyacyl-CoA dehydrogenase (3-oxohexanoyl-CoA) (HACD2i), EC 1.1.1.35
   (S)-3-Hydroxyhexanoyl-CoA + NAD+ → 3-Oxohexanoyl-CoA + H+ + NADH  (cytosol)
   Genes: AARI_RS02240 [WP_013347755_1] or AARI_RS10830 [WP_013349329_1]

25. Acetyl-CoA C-acyltransferase (hexanoyl-CoA) (r) (ACACT3r), EC 2.3.1.9
   Acetyl-CoA + Hexanoyl-CoA (n-C6:0CoA) ⇌ 3-Oxooctanoyl-CoA + CoA  (cytosol)
   Genes: AARI_RS08855 [WP_013348960_1] or AARI_RS10235 [WP_013349221_1] or AARI_RS10825 [WP_013349328_1]

26. 3-hydroxyacyl-CoA dehydrogenase (3-oxooctanoyl-CoA) (HACD3), EC 1.1.1.35
   3-Oxooctanoyl-CoA + H+ + NADH ⇌ (S)-3-Hydroxyoctanoyl-CoA + NAD+  (cytosol)
   Genes: AARI_RS03470 [WP_013347970_1] or AARI_RS10830 [WP_013349329_1] or AARI_RS13230 [WP_013349785_1]

27. 3-hydroxyacyl-CoA dehydrogenase (3-oxooctanoyl-CoA) (HACD3i), EC 1.1.1.35
   (S)-3-Hydroxyoctanoyl-CoA + NAD+ → 3-Oxooctanoyl-CoA + H+ + NADH  (cytosol)
   Genes: AARI_RS02240 [WP_013347755_1] or AARI_RS10830 [WP_013349329_1]

28. Acetyl-CoA C-acyltransferase (octanoyl-CoA) (r) (ACACT4r), EC 2.3.1.9
   Acetyl-CoA + Octanoyl-CoA (n-C8:0CoA) ⇌ 3-Oxodecanoyl-CoA + CoA  (cytosol)
   Genes: AARI_RS08855 [WP_013348960_1] or AARI_RS10235 [WP_013349221_1] or AARI_RS10825 [WP_013349328_1]

29. 3-hydroxyacyl-CoA dehydrogenase (3-oxodecanoyl-CoA) (HACD4), EC 1.1.1.35
   3-Oxodecanoyl-CoA + H+ + NADH ⇌ (S)-3-Hydroxydecanoyl-CoA + NAD+  (cytosol)
   Genes: AARI_RS03470 [WP_013347970_1] or AARI_RS10830 [WP_013349329_1] or AARI_RS13230 [WP_013349785_1]

30. 3-hydroxyacyl-CoA dehydratase (3-hydroxydecanoyl-CoA) (ECOAH4), EC 4.2.1.74
   (S)-3-Hydroxydecanoyl-CoA ⇌ Trans-Dec-2-enoyl-CoA + H2O  (cytosol)
   Genes: AARI_RS00560 [WP_013347444_1] or AARI_RS10830 [WP_013349329_1] or AARI_RS13135 [WP_013349766_1] or AARI_RS13235 [WP_013349786_1]

31. Acyl-CoA dehydrogenase (decanoyl-CoA) (ACOAD4f), EC 1.3.99.3
   Decanoyl-CoA (n-C10:0CoA) + FAD ⇌ Trans-Dec-2-enoyl-CoA + FADH2  (cytosol)
   Genes: AARI_RS15125 [WP_013350148_1]

32. 3-hydroxyacyl-CoA dehydrogenase (3-oxodecanoyl-CoA) (HACD4i), EC 1.1.1.35
   (S)-3-Hydroxydecanoyl-CoA + NAD+ → 3-Oxodecanoyl-CoA + H+ + NADH  (cytosol)
   Genes: AARI_RS02240 [WP_013347755_1] or AARI_RS10830 [WP_013349329_1]

33. Acetyl-CoA C-acyltransferase (dodecanoyl-CoA) (r) (ACACT6r), EC 2.3.1.9
   Acetyl-CoA + Dodecanoyl-CoA (n-C12:0CoA) ⇌ 3-Oxotetradecanoyl-CoA + CoA  (cytosol)
   Genes: AARI_RS08855 [WP_013348960_1] or AARI_RS10235 [WP_013349221_1] or AARI_RS10825 [WP_013349328_1]

34. 3-hydroxyacyl-CoA dehydrogenase (3-oxotetradecanoyl-CoA) (HACD6), EC 1.1.1.35
   3-Oxotetradecanoyl-CoA + H+ + NADH ⇌ (S)-3-Hydroxytetradecanoyl-CoA + NAD+  (cytosol)
   Genes: AARI_RS03470 [WP_013347970_1] or AARI_RS10830 [WP_013349329_1] or AARI_RS13230 [WP_013349785_1]

35. 3-hydroxyacyl-CoA dehydrogenase (3-oxotetradecanoyl-CoA) (HACD6i), EC 1.1.1.35
   (S)-3-Hydroxytetradecanoyl-CoA + NAD+ → 3-Oxotetradecanoyl-CoA + H+ + NADH  (cytosol)
   Genes: AARI_RS02240 [WP_013347755_1] or AARI_RS10830 [WP_013349329_1]

36. Acetyl-CoA C-acyltransferase (tetradecanoyl-CoA) (r) (ACACT7r), EC 2.3.1.9
   Acetyl-CoA + Tetradecanoyl-CoA (n-C14:0CoA) ⇌ 3-Oxohexadecanoyl-CoA + CoA  (cytosol)
   Genes: AARI_RS08855 [WP_013348960_1] or AARI_RS10235 [WP_013349221_1] or AARI_RS10825 [WP_013349328_1]

37. 3-hydroxyacyl-CoA dehydrogenase (3-oxohexadecanoyl-CoA) (HACD7), EC 1.1.1.35
   3-Oxohexadecanoyl-CoA + H+ + NADH ⇌ (S)-3-Hydroxyhexadecanoyl-CoA + NAD+  (cytosol)
   Genes: AARI_RS03470 [WP_013347970_1] or AARI_RS10830 [WP_013349329_1] or AARI_RS13230 [WP_013349785_1]

38. 3-hydroxyacyl-CoA dehydrogenase (3-oxohexadecanoyl-CoA) (HACD7i), EC 1.1.1.35
   (S)-3-Hydroxyhexadecanoyl-CoA + NAD+ → 3-Oxohexadecanoyl-CoA + H+ + NADH  (cytosol)
   Genes: AARI_RS02240 [WP_013347755_1] or AARI_RS10830 [WP_013349329_1]

39. Acetyl-CoA acyltransferase (hexadecanoyl-CoA), (r) (ACACT8r)
   3-Oxooctadecanoyl-CoA + CoA ⇌ Acetyl-CoA + Palmitoyl-CoA (n-C16:0CoA)  (cytosol)
   Genes: AARI_RS08855 [WP_013348960_1] or AARI_RS10825 [WP_013349328_1]

40. Acetyl-CoA carboxylase (ACCOAC), EC 6.4.1.2
   Acetyl-CoA + ATP + Bicarbonate → ADP + H+ + Malonyl-CoA + Phosphate  (cytosol)

41. Malonyl-CoA-ACP transacylase (MCOATA), EC 2.3.1.86
   Acyl carrier protein + Malonyl-CoA ⇌ CoA + Malonyl-[acyl-carrier protein]  (cytosol)
   Genes: AARI_RS08430 [WP_013348884_1]

42. Beta-ketoacyl-ACP synthase (KAS14), EC 2.3.1.86
   Acetyl-ACP + H+ + Malonyl-[acyl-carrier protein] → Acyl carrier protein + Acetoacetyl-ACP + CO2  (cytosol)
   Genes: fabF [WP_013348882_1] or (AARI_RS05880 [WP_013348415_1] and fabF [WP_013348882_1])

43. Acetyl-CoA ACP transacylase (ACOATA), EC 2.3.1.86
   Acyl carrier protein + Acetyl-CoA ⇌ Acetyl-ACP + CoA  (cytosol)
   Genes: AARI_RS05880 [WP_013348415_1] or AARI_RS15240 [WP_013350168_1] or (AARI_RS08425 [WP_013348883_1] and AARI_RS15240 [WP_013350168_1])

44. Beta-ketoacyl-ACP synthase (2) (KAS15), EC 2.3.1.180
   Acetyl-CoA + H+ + Malonyl-[acyl-carrier protein] → Acetoacetyl-ACP + CO2 + CoA  (cytosol)
   Genes: AARI_RS15240 [WP_013350168_1] or (AARI_RS05880 [WP_013348415_1] and fabF [WP_013348882_1])

45. 3-hydroxy-myristoyl-ACP synthesis (KAS16)
   Dodecanoyl-ACP (n-C12:0ACP) + 2 H+ + Malonyl-[acyl-carrier protein] + NADPH → (R)-3-Hydroxytetradecanoyl-[acyl-carrier protein] + Acyl carrier protein + CO2 + NADP+  (cytosol)
   Genes: AARI_RS05880 [WP_013348415_1] and fabF [WP_013348882_1] and AARI_RS16740 [WP_013350427_1]

46. Malonyl-ACP decarboxylase (MACPD), EC 4.1.1.87
   H+ + Malonyl-[acyl-carrier protein] → Acetyl-ACP + CO2  (cytosol)
   Genes: fabF [WP_013348882_1]

47. Acetyl-CoA C-acyltransferase (decanoyl-CoA) (r) (ACACT5r), EC 2.3.1.9
   3-Oxododecanoyl-CoA + CoA → Acetyl-CoA + Decanoyl-CoA (n-C10:0CoA)  (cytosol)
   Genes: AARI_RS08855 [WP_013348960_1] or AARI_RS10235 [WP_013349221_1] or AARI_RS10825 [WP_013349328_1]

48. 3-hydroxyacyl-CoA dehydrogenase (3-oxododecanoyl-CoA) (HACD5), EC 1.1.1.35
   3-Oxododecanoyl-CoA + H+ + NADH ⇌ (S)-3-Hydroxydodecanoyl-CoA + NAD+  (cytosol)
   Genes: AARI_RS03470 [WP_013347970_1] or AARI_RS10830 [WP_013349329_1] or AARI_RS13230 [WP_013349785_1]

49. 3-hydroxyacyl-CoA dehydrogenase (3-oxododecanoyl-CoA) (HACD5i), EC 1.1.1.35
   (S)-3-Hydroxydodecanoyl-CoA + NAD+ → 3-Oxododecanoyl-CoA + H+ + NADH  (cytosol)
   Genes: AARI_RS02240 [WP_013347755_1] or AARI_RS10830 [WP_013349329_1]

50. 3-hydroxyacyl-CoA dehydrogenase (3-oxooctadecanoyl-CoA), peroxisomal (HACD8), EC 1.1.1.35
   3-Oxooctadecanoyl-CoA + H+ + NADH ⇌ (S)-3-Hydroxyoctadecanoyl-CoA + NAD+  (cytosol)
   Genes: AARI_RS03470 [WP_013347970_1] or AARI_RS10830 [WP_013349329_1] or AARI_RS13230 [WP_013349785_1]

51. 3-hydroxyacyl-CoA dehydrogenase (3-oxooctadecanoyl-CoA) (HACD8i), EC 1.1.1.35
   (S)-3-Hydroxyoctadecanoyl-CoA + NAD+ → 3-Oxooctadecanoyl-CoA + H+ + NADH  (cytosol)
   Genes: AARI_RS10830 [WP_013349329_1]

Genes: AARI_RS08855, AARI_RS10235, AARI_RS10825, AARI_RS13240, AARI_RS15220, AARI_RS05595, AARI_RS15125, AARI_RS05880, AARI_RS15240, AARI_RS08425, AARI_RS00560, AARI_RS10830, AARI_RS13135, AARI_RS13235, AARI_RS15450, AARI_RS03470, AARI_RS13230, AARI_RS02240, fabF, AARI_RS16740, AARI_RS08430